Polypeptide chain elongation in Cryobacterium roopkundense

Class: Protein biosynthesis. Proteins placed by automatic annotation (unreviewed entries).

Other members. Genes: efp (GY21_05880, A0A099JLF8)
